Organism: Basidiobolus meristosporus CBS 931.73. Proteins placed by automatic annotation (unreviewed entries).

Sub-pathway: protein N(6)-(lipoyl)lysine from octanoyl-[acyl-carrier-protein]
Step 2 of 2: lipoyl synthase (EC 2.8.1.8). Genes: K493DRAFT_327449 (A0A1Y1WBT9), K493DRAFT_356683 (A0A1Y1XXU5), K493DRAFT_346824 (A0A1Y1YW46)
  [[Fe-S] cluster scaffold protein carrying a second [4Fe-4S](2+) cluster] + N(6)-octanoyl-L-lysyl-[protein] + 2 oxidized [2Fe-2S]-[ferredoxin] + 2 S-adenosyl-L-methionine + 4 H(+) = [[Fe-S] cluster scaffold protein] + N(6)-[(R)-dihydrolipoyl]-L-lysyl-[protein] + 4 Fe(3+) + 2 hydrogen sulfide + 2 5'-deoxyadenosine + 2 L-methionine + 2 reduced [2Fe-2S]-[ferredoxin] [RHEA:16585]

Not placed at a step:
Other members. Genes: K493DRAFT_335641 (A0A1Y1YNY1)

Pathway: protein lipoylation via endogenous pathway (protein modification) in Basidiobolus meristosporus CBS 931.73.
